Organism: Phyllostachys edulis
Source: MapMan bin assignment (PLAZA 5.0)

Genes assigned to this bin (3):
- PH02Gene31421
- PH02Gene31969
- PH02Gene35094

MapMan bin: Solute transport > carrier-mediated transport > CDF superfamily > CaCA family > cation exchanger (NCL/EF-CAX)
Identifier: 24.2.9.1.4
Parent bin: Solute transport > carrier-mediated transport > CDF superfamily > CaCA family
